MapMan bin: RNA biosynthesis > RNA polymerase II-dependent transcription > transcription initiation > TFIIf basal transcription factor heterodimer > subunit alpha
Species: Brassica rapa
Database: MapMan bin assignment (PLAZA 5.0)
Identifier: 15.3.3.4.1
Parent bin: RNA biosynthesis > RNA polymerase II-dependent transcription > transcription initiation > TFIIf basal transcription factor heterodimer

Genes assigned to this bin (2):
- BraA09t38246Z
- BraA03t12173Z
